# Lysine degradation - Pseudomonas kurunegalensis
KEGG pathway pkk00310
Organism: Pseudomonas kurunegalensis (Prokaryotes > Bacteria > other Gammaproteobacteria > Pseudomonas)
Projected from a reference pathway through KEGG orthologs, so not all of it need apply to this organism.
Class: Metabolism > Amino acid metabolism

Lysine degradation, bacteria, L-lysine => glutarate => succinate/acetyl-CoA (module M00957, complete in this genome)
1) L-Lysine => 5-Aminopentanamide. L-Lysine + Oxygen <=> 5-Aminopentanamide + CO2 + H2O (R00449, EC 1.13.12.2). Catalysed by lysine 2-monooxygenase: QQ992_01890.
2) 5-Aminopentanamide => 5-Aminopentanoate. 5-Aminopentanamide + H2O <=> 5-Aminopentanoate + Ammonia (R02273, EC 3.5.1.30). Catalysed by 5-aminopentanamidase: QQ992_01885.
3) 5-Aminopentanoate <=> 5-Oxopentanoate. 5-Aminopentanoate + 2-Oxoglutarate <=> 5-Oxopentanoate + L-Glutamate (R02274, EC 2.6.1.48). Catalysed by 5-aminovalerate/4-aminobutyrate aminotransferase: gabT (QQ992_00905).
4) 5-Oxopentanoate <=> Glutarate. 5-Oxopentanoate + NAD+ + H2O <=> Glutarate + NADH + H+ (R02401, EC 1.2.1.20). Catalysed by succinate-semialdehyde dehydrogenase / glutarate-semialdehyde dehydrogenase: gabD (QQ992_00900), QQ992_15850.
5) Glutarate + 2-Oxoglutarate => (S)-2-Hydroxyglutarate + Succinate. Glutarate + 2-Oxoglutarate + Oxygen <=> (S)-2-Hydroxyglutarate + Succinate + CO2 (R12216, EC 1.14.11.64). Catalysed by glutarate dioxygenase: glaH (QQ992_14130).
6) (S)-2-Hydroxyglutarate => 2-Oxoglutarate. (S)-2-Hydroxyglutarate + Quinone <=> 2-Oxoglutarate + Hydroquinone (R12217, EC 1.1.5.13). Catalysed by (S)-2-hydroxyglutarate dehydrogenase: lhgO (QQ992_14125).
7) From the product of step 4: Glutarate => Glutaryl-CoA. Glutarate + Succinyl-CoA <=> Glutaryl-CoA + Succinate (R13035, EC 2.8.3.-). Catalysed by glutaryl-CoA transferase: QQ992_00570.
8) Glutaryl-CoA => Crotonoyl-CoA. Glutaryl-CoA + Electron-transferring flavoprotein <=> Crotonoyl-CoA + Reduced electron-transferring flavoprotein + CO2 (R02488, EC 1.3.8.6). Catalysed by glutaryl-CoA dehydrogenase: QQ992_00565.
9) Crotonoyl-CoA => (S)-3-Hydroxybutanoyl-CoA. (S)-3-Hydroxybutanoyl-CoA <=> Crotonoyl-CoA + H2O (R03026, EC 4.2.1.17). Catalysed by enoyl-CoA hydratase: QQ992_09080, paaF (QQ992_12955); 3-hydroxyacyl-CoA dehydrogenase / enoyl-CoA hydratase / 3-hydroxybutyryl-CoA epimerase / enoyl-CoA isomerase: fadB (QQ992_08605).
10) (S)-3-Hydroxybutanoyl-CoA <=> Acetoacetyl-CoA. (S)-3-Hydroxybutanoyl-CoA + NAD+ <=> Acetoacetyl-CoA + NADH + H+ (R01975, EC 1.1.1.35). Catalysed by 3-hydroxyacyl-CoA dehydrogenase / enoyl-CoA hydratase / 3-hydroxybutyryl-CoA epimerase / enoyl-CoA isomerase: fadB.
11) Acetoacetyl-CoA => Acetyl-CoA. 2 Acetyl-CoA <=> CoA + Acetoacetyl-CoA (R00238, EC 2.3.1.9). Catalysed by acetyl-CoA C-acetyltransferase: QQ992_03245, QQ992_09070, QQ992_15975, QQ992_23940.

Lysine degradation, bacteria, L-lysine => D-lysine => succinate (module M00960, complete in this genome)
1) L-Lysine <=> D-Lysine (R00460, EC 5.1.1.10). Catalysed by amino-acid racemase: alr (QQ992_10580).
2) D-Lysine <=> 6-Amino-2-oxohexanoate (R13034). Catalysed by D-lysine oxidase: QQ992_11225.
3) 6-Amino-2-oxohexanoate => Delta1-Piperideine-2-carboxylate. 6-Amino-2-oxohexanoate <=> Delta1-Piperideine-2-carboxylate + H2O (R04175). Non-enzymatic.
4) Delta1-Piperideine-2-carboxylate => L-Pipecolate. L-Pipecolate + NADP+ <=> Delta1-Piperideine-2-carboxylate + NADPH + H+ (R02203, EC 1.5.1.21). Catalysed by delta1-piperideine-2-carboxylate reductase: QQ992_11250.
5) L-Pipecolate => (S)-2,3,4,5-Tetrahydropyridine-2-carboxylate. (S)-2,3,4,5-Tetrahydropyridine-2-carboxylate <=> L-Pipecolate (R08414). Catalysed by L-pipecolate oxidase: QQ992_27315.
6) (S)-2,3,4,5-Tetrahydropyridine-2-carboxylate => L-2-Aminoadipate 6-semialdehyde. Reaction R02317. No gene is listed for this step.
7) L-2-Aminoadipate 6-semialdehyde <=> L-2-Aminoadipate (R13037). Catalysed by L-aminoadipate-semialdehyde dehydrogenase: QQ992_27320.
8) L-2-Aminoadipate <=> 2-Oxoadipate. L-2-Aminoadipate + 2-Oxoglutarate <=> 2-Oxoadipate + L-Glutamate (R01939, EC 2.6.1.39). Catalysed by 2-aminoadipate transaminase: QQ992_18925.
9) 2-Oxoadipate => (R)-2-Hydroxyglutarate. 2-Oxoadipate + Oxygen <=> (R)-2-Hydroxyglutarate + CO2 (R13011, EC 1.13.11.93). Catalysed by 2-oxoadipate dioxygenase/decarboxylase: QQ992_27330.
10) (R)-2-Hydroxyglutarate <=> 2-Oxoglutarate (R13036, EC 1.1.-.-). Catalysed by (R)-2-hydroxyglutarate dehydrogenase: QQ992_20650.
11) 2-Oxoglutarate => Succinate. Reaction R12216 (glaH), as in step 5 of module M00957.

Further reactions
* [Dihydrolipoyllysine-residue succinyltransferase] S-glutaryldihydrolipoyllysine => Glutaryl-CoA. Glutaryl-CoA + Enzyme N6-(dihydrolipoyl)lysine <=> CoA + [Dihydrolipoyllysine-residue succinyltransferase] S-glutaryldihydrolipoyllysine (R02571, EC 2.3.1.61). Catalysed by 2-oxoglutarate dehydrogenase E2 component (dihydrolipoamide succinyltransferase): odhB (QQ992_19310).
* Enzyme N6-(dihydrolipoyl)lysine => Enzyme N6-(lipoyl)lysine. Enzyme N6-(dihydrolipoyl)lysine + NAD+ <=> Enzyme N6-(lipoyl)lysine + NADH + H+ (R07618, EC 1.8.1.4). Catalysed by dihydrolipoyl dehydrogenase: lpdA (QQ992_19305), lpdA (QQ992_20345), lpdA (QQ992_27845).
* 5-Aminopentanal => 5-Aminopentanoate. 5-Aminopentanal + NAD+ + H2O <=> 5-Aminopentanoate + NADH + H+ (R12215, EC 1.2.1.19). Catalysed by aminobutyraldehyde dehydrogenase: QQ992_05715.
* 4-Trimethylammoniobutanal => 4-Trimethylammoniobutanoate. 4-Trimethylammoniobutanal + NAD+ + H2O <=> 4-Trimethylammoniobutanoate + NADH + H+ (R03283, EC 1.2.1.3). Catalysed by aldehyde dehydrogenase (NAD+): QQ992_12685.

Modules complete in this genome
* Lysine degradation, bacteria, L-lysine => glutarate => succinate/acetyl-CoA (M00957)
* Lysine degradation, bacteria, L-lysine => D-lysine => succinate (M00960)
